One subsystem of EMBL GEMs Piscibacillus halophilus DSM 21633, a genome-scale metabolic model of Piscibacillus halophilus DSM 21633: 19 reactions and 6 genes.
The model file names no subsystems; reactions are grouped by the subsystem or pathway that their identifiers have in BiGG, VMH, KEGG or MetaCyc, so a group may be only a fragment of its pathway.

1. Cadmium (+2) transport in via permease (no H+)
   Cadmium [periplasm] -> Cadmium [cytosol]
   Genes: WP_091774656.1

2. Cobalt transport in via permease (no H+)
   Co2+ [periplasm] -> Co2+ [cytosol]
   Genes: WP_091774656.1

3. Copper transport in via permease (no H+)
   Cu2+ [periplasm] -> Cu2+ [cytosol]
   Genes: WP_091774656.1

4. FMNH2-dependent monooxygenase (methanesulfonate), EC 1.14.14.5
   Reduced FMN + Methanesulfonate + O2 -> Formaldehyde + FMN + H+ + H2O + Sulfite  (cytosol)
   Genes: WP_091774701.1

5. Fe-enterobactin transport via ABC system (periplasm), EC 3.6.3.34
   ATP [cytosol] + H2O [cytosol] + Fe-enterobactin [periplasm] -> ADP [cytosol] + Fe-enterobactin [cytosol] + H+ [cytosol] + Phosphate [cytosol]

6. Fe-enterobactin reduction (Fe(III)-unloading)
   Flavin adenine dinucleotide reduced + 2 Fe-enterobactin -> 2 Enterochelin + Flavin adenine dinucleotide oxidized + 2 Fe2+ + 2 H+  (cytosol)

7. Enterochelin transport (secretion periplasm)
   Enterochelin [periplasm] + H+ [periplasm] -> H+ [cytosol] + Enterochelin [extracellular space]

8. Ferroxidase, EC 1.16.3.1
   4 Fe2+ + 4 H+ + O2 -> 4 Fe3+ + 2 H2O  (periplasm)

9. Hydrogen sulfide oxidation
   Hydrogen sulfide + 2 O2 -> 2 H+ + Sulfate  (cytosol)

10. Potassium transport out via proton antiport (periplasm)
   Potassium [cytosol] + H+ [periplasm] -> H+ [cytosol] + Potassium [periplasm]
   Genes: WP_091772794.1

11. Magnesium (Mg+2) ABC transporter (ubtake, periplasm), EC 3.6.3.2
   ATP [cytosol] + H2O [cytosol] + Magnesium [periplasm] -> ADP [cytosol] + H+ [cytosol] + Magnesium [cytosol] + Phosphate [cytosol]
   Genes: WP_091774510.1

12. Manganese transport in via permease (no H+)
   Mn2+ [periplasm] -> Mn2+ [cytosol]
   Genes: WP_091774656.1

13. Sodium transport out via proton antiport (cytoplasm to periplasm)
   Sodium [cytosol] + H+ [periplasm] -> H+ [cytosol] + Sodium [periplasm]
   Genes: WP_091772020.1 or WP_091772794.1 or WP_091773108.1

14. Ammonia reversible transport (periplasm)
   Ammonium [periplasm] <-> Ammonium [cytosol]
   Genes: none (spontaneous)

15. Nitrite transport in via proton symport, reversible (periplasm)
   H+ [periplasm] + Nitrite [periplasm] <-> H+ [cytosol] + Nitrite [cytosol]

16. NO transport (diffusion)
   Nitric oxide [periplasm] <-> Nitric oxide [cytosol]
   Genes: none (spontaneous)

17. O2 transport via diffusion (periplasm)
   O2 [periplasm] <-> O2 [cytosol]
   Genes: none (spontaneous)

18. Phosphate reversible transport via symport (periplasm)
   H+ [periplasm] + Phosphate [periplasm] <-> H+ [cytosol] + Phosphate [cytosol]

19. Zinc transport in via permease (no H+)
   Zinc [periplasm] -> Zinc [cytosol]
   Genes: WP_091774656.1

Subsystem: Inorganic Ion Transport and Metabolism